Lipids in Sphingobacterium deserti ACCC 05744
Subsystem of EMBL GEMs Sphingobacterium deserti ACCC 05744, a genome-scale metabolic model of Sphingobacterium deserti ACCC 05744. It holds 7 reactions and 7 genes.
The model file names no subsystems; reactions are grouped by the subsystem or pathway that their identifiers have in BiGG, VMH, KEGG or MetaCyc, so a group may be only a fragment of its pathway.

reaction | equation | compartment | EC | gene rule | PMID
ACACT5r_1: Acetyl CoA C acyltransferase  decanoyl CoA | Acetyl-CoA + Decanoyl CoA ⇌ 3-Oxododecanoyl-CoA + CoA | cytosol | 2.3.1.16 | WP_037496888.1 | -
ACACT6r_1: Acetyl CoA C acyltransferase  dodecanoyl CoA | Acetyl-CoA + Dodecanoyl CoA n C120CoA ⇌ 3-Oxotetradecanoyl-CoA + CoA | cytosol | - | WP_037496888.1 | -
ACOAD20: Acyl CoA dehydrogenase  2 methylbutnoyl CoA | O2 + 2 2-Methylbutanoyl-CoA → 2 H2O + 2 Trans-2-Methylbut-2-enoyl-CoA | cytosol | 1.3.99.2 | WP_037496886.1 or WP_037497381.1 | -
ACOAD4_1: Acyl CoA dehydrogenase  decanoyl CoA | NAD+ + Decanoyl CoA ⇌ Trans-Dec-2-enoyl-CoA + H+ + NADH | cytosol | 1.1.1, 1.3.99.3 | WP_037495476.1 or WP_037497381.1 | -
ACOAD5_1: Acyl CoA dehydrogenase  dodecanoyl CoA | NAD+ + Dodecanoyl CoA n C120CoA ⇌ H+ + NADH + Trans Dodec 2 enoyl CoA | cytosol | - | WP_037495476.1 or WP_037497381.1 | -
HACOADr: 3 hydroxyacyl CoA dehydrogenase | NAD+ + 3-Hydroxy-2-methylpropanoate → H+ + NADH + S Methylmalonate semialdehyde | cytosol | - | WP_037496891.1 | -
KAS2: B-ketoacyl synthetase (n-C14:0) | Acetyl-CoA + 17 H+ + 6 Malonyl-CoA + 12 NADPH → 6 CO2 + 7 CoA + 5 H2O + 12 NADP+ + Tetradecanoate (n-C14:0) | cytosol | 2.3.1.41 | WP_037498903.1 and WP_037500872.1 | -

Genes: WP_037496888.1, WP_037496886.1, WP_037497381.1, WP_037495476.1, WP_037496891.1, WP_037498903.1, WP_037500872.1